One subsystem of 1445614.3 (emmamglass/ProbioticsAndWomensHealth), a genome-scale metabolic model of Actinotignum sanguinis: 10 reactions and 11 genes.
The model file names no subsystems; reactions are grouped by the subsystem or pathway that their identifiers have in BiGG, VMH, KEGG or MetaCyc, so a group may be only a fragment of its pathway.
Gene identifiers with a prefix, such as asg:FB03_05615, appear to be sequence matches in KEGG and can belong to other species.

- alpha-D-Xylose ⇌ D-Lyxulose in the cytosol. D-xylose aldose-ketose-isomerase (EC 5.3.1.5), encoded by asg:FB03_05615.
- ATP + D-Lyxulose ⇌ D-Xylulose5-phosphate + ADP + H+ in the cytosol. Xylulokinase (EC 2.7.1.17), encoded by asg:FB03_05625.
- L-ribulose-5-phosphate ⇌ L-Xylulose 5-phosphate in the cytosol. Ribulose Phosphate 3 Epimerase (EC 5.-.-.-, 5.1.3.1, 5.1.3.22), encoded by rain:Rai3103_07420.
- D-Mannonate + NAD ⇌ D-Fructuronate + NADH + H+ in the cytosol. D-Mannonate:NAD+ 5-oxidoreductase (EC 1.1.1.57), encoded by asg:FB03_02115.
- beta-D-Glucuronic acid ⇌ D-Fructuronate in the cytosol. D-glucuronate aldose-ketose-isomerase (EC 5.3.1.12), encoded by asg:FB03_02500.
- D-Mannonate → H2O + 2-keto-3-deoxygluconate in the cytosol. D-mannonate hydro-lyase (EC 4.2.1.8), encoded by asg:FB03_02120.
- NAD + 2-keto-3-deoxygluconate ⇌ 2,5-Diketo-3-deoxy-D-gluconate + NADH + H+ in the cytosol. 2-Dehydro-3-deoxy-D-gluconate:NAD+ 5-oxidoreductase (EC 1.1.1.125, 1.1.1.127), encoded by now:GBF35_26585.
- 2-Dehydro-3-deoxy-D-xylonate ⇌ Pyruvate + Glycolaldehyde in the cytosol. 2-Dehydro-3-Deoxy-D-Pentonate Glycolaldehyde-Lyase (Pyruvate-Forming) (EC 4.1.2.28), encoded by camu:CA2015_0287 or asg:FB03_06935 or lrs:PX52LOC_00995.
- D-Xylonolactone + H2O ⇌ D-Xylonate + H+ in the cytosol. D-Xylonolactone lactonohydrolase (EC 3.1.1.68), encoded by mfu:LILAB_24030.
- galacturonate ⇌ D-Tagaturonate in the cytosol. D-Galacturonate aldose-ketose-isomerase (EC 5.3.1.12), encoded by asg:FB03_02500.

Subsystem: Pentose and glucuronate interconversions